Organism: Homo sapiens

Predicted complexes listed under this subunit:
1. [this subunit], IK, RCC2 [hu.MAP]
2. [this subunit], GH2, METAP1 [hu.MAP3]
3. [this subunit], SMU1, TCERG1L [hu.MAP]
4. [this subunit], ZNG1F, ZNG1A [hu.MAP3]
5. [this subunit], TCERG1L, MCTS1 [hu.MAP]
6. [this subunit], TCERG1L [hu.MAP, hu.MAP2]
7. [this subunit], KEAP1, ZNG1F, ZNG1A [hu.MAP3]
8. [this subunit], METAP1, ZNG1F, ZNG1A [hu.MAP3]
9. [this subunit], PSAP, SNCA, GDAP1 [Havugimana2012]
10. [this subunit], KEAP1, ZNG1F, ZNG1B, ZNG1A [hu.MAP3]
11. [this subunit], METAP1, ZNG1F, NUBPL, ZNG1A [hu.MAP3]
12. [this subunit], GH2, METAP1, KEAP1, ZNG1B, PGAM5 [hu.MAP3]
13. [this subunit], GH2, METAP1, KEAP1, ZNG1F, ZNG1B, ZNG1A [hu.MAP3]

Subunit: TCERG1